Entner-Doudoroff pathway in Devosia geojensis

Class: Carbohydrate metabolism. Proteins placed by automatic annotation (unreviewed entries).

Member: phosphogluconate dehydratase (EC 4.2.1.12). Genes: edd (VE25_09315, A0A0F5FU55)
  6-phospho-D-gluconate = 2-dehydro-3-deoxy-6-phospho-D-gluconate + H2O [RHEA:17277]
